# Cell wall organisation > hemicellulose > heteromannan > biosynthesis > mannan synthase activities > mannan synthase (CSLA)

Organism: Saccharum spontaneum
Source: MapMan bin assignment (PLAZA 5.0)

Genes assigned to this bin (16):
Sspon.01G0017680-1A, Sspon.01G0017680-4D, Sspon.02G0046910-1C, Sspon.02G0046910-1P, Sspon.02G0046910-2D, Sspon.02G0050850-1C, Sspon.02G0050850-2D, Sspon.04G0016150-1A, Sspon.04G0031280-2D, Sspon.06G0005880-1A, Sspon.06G0005880-2B, Sspon.08G0011110-1A, Sspon.08G0011110-1P, Sspon.08G0011110-3C, Sspon.08G0019640-1B, Sspon.08G0019640-2D

Identifier: 21.2.3.1.1.1
Parent bin: Cell wall organisation > hemicellulose > heteromannan > biosynthesis > mannan synthase activities
